Organism: Citrus clementina
Source: MapMan bin assignment (PLAZA 5.0)

Phytoene synthase (4):
LOC18051922, LOC18051185, LOC18039146, Ciclev10018272m.g

Phytoene desaturase (1):
Ciclev10007114m.g

Zeta-carotene isomerase (1):
- LOC18046078 (15-cis-zeta-carotene isomerase, chloroplastic)

Lycopene beta cyclase (2):
- LOC18034834 (capsanthin/capsorubin synthase, chromoplastic)
- LOC18031713 (lycopene beta cyclase, chloroplastic/chromoplastic)

Isomerase (1):
LOC18038313

MapMan bin: Secondary metabolism > terpenoids > carotenoid biosynthesis > carotenes
Identifier: 9.1.6.1
Parent bin: Secondary metabolism > terpenoids > carotenoid biosynthesis
Child terms with annotated genes: Secondary metabolism > terpenoids > carotenoid biosynthesis > carotenes > phytoene synthase (PSY) (4); Secondary metabolism > terpenoids > carotenoid biosynthesis > carotenes > phytoene desaturase (PDS) (1); Secondary metabolism > terpenoids > carotenoid biosynthesis > carotenes > zeta-carotene isomerase (Z-ISO) (1); Secondary metabolism > terpenoids > carotenoid biosynthesis > carotenes > lycopene beta cyclase (LCY-b) (2); Secondary metabolism > terpenoids > carotenoid biosynthesis > carotenes > carotenoid isomerase (CrtISO) (1)
